Lipoprotein biosynthesis (N-acyl transfer) in Stutzerimonas kirkiae

Class: Protein modification. Proteins placed by automatic annotation (unreviewed entries).

Member: apolipoprotein N-acyltransferase (EC 2.3.1.269). Genes: lnt (DNJ96_17140, A0A4Q9R0L9)
  N-terminal S-1,2-diacyl-sn-glyceryl-L-cysteinyl-[lipoprotein] + a glycerophospholipid = N-acyl-S-1,2-diacyl-sn-glyceryl-L-cysteinyl-[lipoprotein] + a 2-acyl-sn-glycero-3-phospholipid + H(+) [RHEA:48228]
